# Cellular respiration > oxidative phosphorylation > cytochrome c oxidase complex > core components > component COX5c

Organism: Capsicum annuum
Source: MapMan bin assignment (PLAZA 5.0)

Genes assigned to this bin (3):
- CAN.G100.81
- CAN.G781.20
- CAN.G1799.15

Identifier: 2.4.5.1.5
Parent bin: Cellular respiration > oxidative phosphorylation > cytochrome c oxidase complex > core components
